Pathway: Protein export - Zymomonas mobilis subsp. mobilis CP4 = NRRL B-14023
KEGG pathway zmi03060
Organism: Zymomonas mobilis subsp. mobilis CP4 = NRRL B-14023 (Prokaryotes > Bacteria > Alphaproteobacteria > Zymomonas)
Genes are placed on KEGG's reference pathway by orthology. The organism may not use every step.
Class: Genetic Information Processing > Folding, sorting and degradation

[Genes]
ZCP4_0744: protein translocase subunit secY/sec61 alpha [K03076]
ZCP4_0573: protein translocase subunit secE/sec61 gamma [K03073]
ZCP4_0817: protein translocase subunit secG [K03075]
ZCP4_1287: protein-export membrane protein, SecD/SecF family [K03072]
ZCP4_1288: protein translocase subunit secF [K03074]
ZCP4_1286: protein translocase subunit yajC [K03210]
ZCP4_1534: protein translocase subunit yidC [K03217]
ZCP4_0390: protein translocase subunit secA [K03070; EC 7.4.2.8]
ZCP4_1522: protein translocase subunit secB [K03071]
ZCP4_0251: signal recognition particle subunit FFH/SRP54 (srp54) [K03106; EC 3.6.5.4]
ZCP4_0451: Bacteria_small_SRP [K01983]
ZCP4_0254: signal recognition particle-docking protein FtsY [K03110]
ZCP4_0114: twin arginine-targeting protein translocase, TatA/E family [K03116]
ZCP4_0115: twin arginine-targeting protein translocase TatB [K03117]
ZCP4_0116: Sec-independent protein translocase TatC [K03118]
ZCP4_1453: signal peptidase I [K03100; EC 3.4.21.89]
ZCP4_0940: signal peptidase II [K03101; EC 3.4.23.36]
